Glutathione metabolism in Hafnia paralvei

Class: Sulfur metabolism. Proteins placed by automatic annotation (unreviewed entries).

Member: gamma-glutamyltransferase (EC 2.3.2.2); glutathione gamma-glutamate hydrolase (EC 3.4.19.13). Genes: ggt (CJD50_01780, A0A2A2MGK1)
  an N-terminal (5-L-glutamyl)-[peptide] + an alpha-amino acid = 5-L-glutamyl amino acid + an N-terminal L-alpha-aminoacyl-[peptide] [RHEA:23904]
  glutathione + H2O = L-cysteinylglycine + L-glutamate [RHEA:28807]
  an S-substituted glutathione + H2O = an S-substituted L-cysteinylglycine + L-glutamate [RHEA:59468]
